Organism: Erysipelothrix larvae. Proteins placed by automatic annotation (unreviewed entries).

Sub-pathway: L-histidine from 5-phospho-alpha-D-ribose 1-diphosphate
Step 8 of 9: histidinol-phosphatase (EC 3.1.3.15). Genes: AOC36_01655 (A0A0X8GYH2)
  L-histidinol phosphate + H2O = L-histidinol + phosphate [RHEA:14465]

Pathway: L-histidine biosynthesis (amino-acid biosynthesis) in Erysipelothrix larvae.
